A KEGG organism pathway
Organism: Anolis sagrei ordinatus (Brown anole) (Eukaryotes > Animals > Reptiles > Squamata)
Projected from a reference pathway through KEGG orthologs, so not all of it need apply to this organism.

## Genes
SKP1 (132768882): S-phase kinase-associated protein 1 [K03094]
132765225: casein kinase II subunit beta [K03115]
132765684: casein kinase II subunit beta-like [K03115]
132765949: protein max-like [K04453]
132769940: protein max-like [K04453]
MAX (132773323): protein max isoform X1 [K04453]
132777087: protein max-like [K04453]
EP300 (132775978): histone acetyltransferase p300 [K04498; EC 2.3.1.48]
CREBBP (132782038): CREB-binding protein [K04498; EC 2.3.1.48]
TFDP1 (132771527): transcription factor Dp-1 isoform X1 [K04683]
HDAC2 (132760882): histone deacetylase 2 isoform X1 [K06067; EC 3.5.1.98]
HDAC1 (132780431): histone deacetylase 1 isoform X1 [K06067; EC 3.5.1.98]
UBE2D1 (132771138): ubiquitin-conjugating enzyme E2 D1 [K06689; EC 2.3.2.23]
UBE2D2 (132774234): ubiquitin-conjugating enzyme E2 D2 [K06689; EC 2.3.2.23]
UBE2D3 (132776958): ubiquitin-conjugating enzyme E2 D3 isoform X1 [K06689; EC 2.3.2.23]
BAP1 (132769166): ubiquitin carboxyl-terminal hydrolase BAP1 [K08588; EC 3.4.19.12]
YY1 (132762515): transcriptional repressor protein YY1 isoform X1 [K09201]
E2F6 (132782663): transcription factor E2F6 [K09390]
FOXK2 (132768501): forkhead box protein K2 isoform X1 [K09404]
FOXK1 (132782174): forkhead box protein K1 [K09404]
OGT (132763207): UDP-N-acetylglucosamine--peptide N-acetylglucosaminyltransferase 110 kDa subunit [K09667; EC 2.4.1.255]
KDM2A (132773142): lysine-specific demethylase 2A [K10276; EC 1.14.11.27]
KDM2B (132781640): lysine-specific demethylase 2B isoform X1 [K10276; EC 1.14.11.27]
RING1 (132765350): E3 ubiquitin-protein ligase RING1 [K10695; EC 2.3.2.27]
RNF2 (132774412): E3 ubiquitin-protein ligase RING2 [K10695; EC 2.3.2.27]
RBBP4 (132780412): histone-binding protein RBBP4 isoform X1 [K10752]
EZH2 (132778518): histone-lysine N-methyltransferase EZH2 isoform X1 [K11430; EC 2.1.1.356]
132768449: chromobox protein homolog 2-like [K11451]
CBX4 (132768447): E3 SUMO-protein ligase CBX4 [K11452; EC 2.3.2.-]
CBX6 (132775952): chromobox protein homolog 6 isoform X1 [K11453]
CBX7 (132775953): chromobox protein homolog 7 [K11454]
CBX8 (132768448): chromobox protein homolog 8 isoform X1 [K11455]
PHC1 (132767971): polyhomeotic-like protein 1 [K11456]
132764964: polyhomeotic-like protein 2 [K11457]
PHC3 (132770515): polyhomeotic-like protein 3 isoform X1 [K11458]
BMI1 (132778906): polycomb complex protein BMI-1 [K11459]
PCGF2 (132778364): polycomb group RING finger protein 2 isoform X1 [K11460]
SCMH1 (132780337): polycomb protein SCMH1 isoform X1 [K11461]
EED (132772254): polycomb protein EED [K11462]
SUZ12 (132768252): polycomb protein SUZ12 [K11463]
SCML2 (132771706): sex comb on midleg-like protein 2 isoform X1 [K11465]
PHF1 (132766376): PHD finger protein 1 [K11467]
YAF2 (132776230): YY1-associated factor 2 isoform X1 [K11468]
RYBP (132769402): RING1 and YY1-binding protein [K11469]
PCGF6 (132770910): polycomb group RING finger protein 6 isoform X1 [K11470]
ASXL2 (132761716): putative Polycomb group protein ASXL2 [K11471]
ASXL1 (132772972): polycomb group protein ASXL1 [K11471]
ASXL3 (132774799): putative Polycomb group protein ASXL3 isoform X1 [K11471]
132782514: putative Polycomb group protein ASXL2 [K11471]
JARID2 (132774610): protein Jumonji [K11478]
AURKB (132777578): aurora kinase B [K11479; EC 2.7.11.1]
MTF2 (132774167): metal-response element-binding transcription factor 2 isoform X1 [K11485]
PHF19 (132763868): PHD finger protein 19 [K11486]
PCGF1 (132777138): polycomb group RING finger protein 1 [K11487]
PCGF3 (132768109): polycomb group RING finger protein 3 [K11488]
PCGF5 (132771103): polycomb group RING finger protein 5 isoform X1 [K11489]
DCAF7 (132778402): DDB1- and CUL4-associated factor 7 [K11805]
USP7 (132781957): ubiquitin carboxyl-terminal hydrolase 7 isoform X1 [K11838; EC 3.4.19.12]
USP45 (132760820): ubiquitin carboxyl-terminal hydrolase 45 [K11844; EC 3.4.19.12]
USP16 (132771909): ubiquitin carboxyl-terminal hydrolase 16 isoform X1 [K11844; EC 3.4.19.12]
TEX10 (132778490): pre-rRNA-processing protein IPI1 [K14827]
WDR5 (132763719): WD repeat-containing protein 5 [K14963]
132770027: WD repeat-containing protein 5-like [K14963]
HCFC1 (132767841): host cell factor 1 isoform X1 [K14966]
EZH1 (132778389): histone-lysine N-methyltransferase EZH1 isoform X1 [K17451; EC 2.1.1.356]
AEBP2 (132775737): zinc finger protein AEBP2 isoform X1 [K17452]
AUTS2 (132763463): autism susceptibility gene 2 protein isoform X1 [K23214]
BCOR (132771775): BCL-6 corepressor isoform X1 [K23215]
MBD5 (132775660): methyl-CpG-binding domain protein 5 isoform X1 [K23219]
MGA (132766390): MAX gene-associated protein [K23399]
BCORL1 (132763020): BCL-6 corepressor-like protein 1 [K26199]
FBRS (132777772): probable fibrosin-1 isoform X1 [K26253]
FBRSL1 (132781424): fibrosin-1-like protein isoform X1 [K26254]
EPOP (132778207): elongin BC and Polycomb repressive complex 2-associated protein [K26259]
LCOR (132770870): ligand-dependent corepressor isoform X1 [K26260]
SFMBT1 (132769197): scm-like with four MBT domains protein 1 [K26269]
SFMBT2 (132775689): scm-like with four MBT domains protein 2 isoform X1 [K26269]
MBD6 (132767721): methyl-CpG-binding domain protein 6 [K26585]

The pathway described above: Polycomb repressive complex - Anolis sagrei ordinatus (Brown anole)
KEGG pathway asao03083
Class: Genetic Information Processing > Chromosome
